Organism: Streptomyces luteoverticillatus. Proteins placed by automatic annotation (unreviewed entries).

Sub-pathway: AMP from IMP
Step 1 of 2: adenylosuccinate synthase (EC 6.3.4.4). Genes: purA (EKH77_15220, A0A3S9PJ32)
  IMP + L-aspartate + GTP = N(6)-(1,2-dicarboxyethyl)-AMP + GDP + phosphate + 2 H(+) [RHEA:15753]
Step 2 of 2: adenylosuccinate lyase (EC 4.3.2.2). Genes: EKH77_28595 (A0A3Q9G002)
  N(6)-(1,2-dicarboxyethyl)-AMP = fumarate + AMP [RHEA:16853]
  (2S)-2-[5-amino-1-(5-phospho-beta-D-ribosyl)imidazole-4-carboxamido]succinate = 5-amino-1-(5-phospho-beta-D-ribosyl)imidazole-4-carboxamide + fumarate [RHEA:23920]

Pathway: AMP biosynthesis via de novo pathway (purine metabolism) in Streptomyces luteoverticillatus.
